# Viral life cycle - HIV-1 - Naegleria gruberi
KEGG pathway ngr03250
Organism: Naegleria gruberi (Eukaryotes > Protists > Heterolobosea > Tetramitia)
The steps and any description are KEGG's general ones. This genome's genes are matched to them by orthology.
Class: Genetic Information Processing > Information processing in viruses

## Interactions and regulation (reference wiring, genes placed by orthology)
- NAEGRDRAFT_32121 [RAN] group (NAEGRDRAFT_32121 [RAN], NAEGRDRAFT_33472 [RAN], NAEGRDRAFT_37563 [RAN], NAEGRDRAFT_67812 [RAN], NAEGRDRAFT_72321 [RAN]) binds NAEGRDRAFT_38348 [XPO1].

## Genes
- NAEGRDRAFT_53887: hypothetical protein [K22544; EC 3.1.5.-]
- NAEGRDRAFT_35433: rotamase domain-containing protein [K09578; EC 5.2.1.8]
- NAEGRDRAFT_60527: histone acetyltransferase gcn5 [K06062; EC 2.3.1.48]
- AM37 (NAEGRDRAFT_71340): hypothetical protein [K15181]
- NAEGRDRAFT_70690: hypothetical protein [K15171]
- NAEGRDRAFT_80805: hypothetical protein [K15172]
- NAEGRDRAFT_38348: exportin-1 [K14290]
- NAEGRDRAFT_32121: ran family small GTPase [K07936]
- NAEGRDRAFT_33472: ran family small GTPase [K07936]
- NAEGRDRAFT_37563: ran family small GTPase [K07936]
- NAEGRDRAFT_67812: ran family small GTPase [K07936]
- NAEGRDRAFT_72321: ran family small GTPase [K07936]
- NAEGRDRAFT_4284: hypothetical protein [K12195]
- NAEGRDRAFT_69244: hypothetical protein [K12194]
- NAEGRDRAFT_81519: hypothetical protein [K12194]
- NAEGRDRAFT_79832: hypothetical protein [K12200]
- NAEGRDRAFT_44667: hypothetical protein [K12196]
- NAEGRDRAFT_52801: hypothetical protein [K12196]
- NAEGRDRAFT_82205: hypothetical protein [K12196]
